Glycine, serine and threonine metabolism - Rhizobium bangladeshense
KEGG pathway rban00260
Organism: Rhizobium bangladeshense (Prokaryotes > Bacteria > Alphaproteobacteria > Rhizobium)
Projected from a reference pathway through KEGG orthologs, so not all of it need apply to this organism.
Only part of this genome's gene assignments is listed here.
Class: Metabolism > Amino acid metabolism

Serine is derived from 3-phospho-D-glycerate, an intermediate of glycolysis, and glycine is derived from serine. Threonine is an essential amino acid, which animals cannot synthesize. In bacteria and plants, threonine is derived from aspartate.

Threonine biosynthesis, aspartate => homoserine => threonine (module M00018, complete in this genome):
Step 1: L-Aspartate => 4-Phospho-L-aspartate. ATP + L-Aspartate <=> ADP + 4-Phospho-L-aspartate (R00480, EC 2.7.2.4). Catalysed by aspartate kinase: J2J98_19095, J2J98_27710.
Step 2: 4-Phospho-L-aspartate => L-Aspartate 4-semialdehyde. L-Aspartate 4-semialdehyde + Orthophosphate + NADP+ <=> 4-Phospho-L-aspartate + NADPH + H+ (R02291, EC 1.2.1.11). Catalysed by aspartate-semialdehyde dehydrogenase: J2J98_20830, J2J98_26070.
Step 3: L-Aspartate 4-semialdehyde <=> L-Homoserine. L-Homoserine + NAD+ <=> L-Aspartate 4-semialdehyde + NADH + H+ (R01773, EC 1.1.1.3). Catalysed by homoserine dehydrogenase: J2J98_09510. Alternatively: L-Homoserine + NADP+ <=> L-Aspartate 4-semialdehyde + NADPH + H+ (R01775, EC 1.1.1.3). Catalysed by homoserine dehydrogenase: J2J98_09510.
Step 4: L-Homoserine => O-Phospho-L-homoserine. ATP + L-Homoserine <=> ADP + O-Phospho-L-homoserine (R01771, EC 2.7.1.39). Catalysed by homoserine kinase type II: J2J98_04765.
Step 5: O-Phospho-L-homoserine => L-Threonine. O-Phospho-L-homoserine + H2O <=> L-Threonine + Orthophosphate (R01466, EC 4.2.3.1). Catalysed by threonine synthase: J2J98_04845.

Ectoine biosynthesis, aspartate => ectoine (module M00033, complete in this genome):
Step 1: L-Aspartate => 4-Phospho-L-aspartate. Reaction R00480 (J2J98_19095, J2J98_27710), as in step 1 of module M00018.
Step 2: 4-Phospho-L-aspartate => L-Aspartate 4-semialdehyde. Reaction R02291 (J2J98_20830, J2J98_26070), as in step 2 of module M00018.
Step 3: L-Aspartate 4-semialdehyde => L-2,4-Diaminobutanoate. L-Glutamate + L-Aspartate 4-semialdehyde <=> 2-Oxoglutarate + L-2,4-Diaminobutanoate (R06977, EC 2.6.1.76). Catalysed by diaminobutyrate-2-oxoglutarate transaminase: ectB (J2J98_26130); L-2,4-diaminobutyrate transaminase: J2J98_21020, J2J98_26225.
Step 4: L-2,4-Diaminobutanoate => N(gamma)-Acetyldiaminobutyrate. L-2,4-Diaminobutanoate + Acetyl-CoA <=> N(gamma)-Acetyldiaminobutyrate + CoA (R06978, EC 2.3.1.178). Catalysed by L-2,4-diaminobutyric acid acetyltransferase: J2J98_26540.
Step 5: N(gamma)-Acetyldiaminobutyrate => Ectoine. N(gamma)-Acetyldiaminobutyrate <=> H2O + Ectoine (R06979, EC 4.2.1.108). Catalysed by L-ectoine synthase: J2J98_26515, J2J98_26525.

Ectoine degradation, ectoine => aspartate (module M00919, complete in this genome):
Step 1: Ectoine => N(alpha)-Acetyl-L-2,4-diaminobutyrate. Ectoine + H2O <=> N(alpha)-Acetyl-L-2,4-diaminobutyrate (R09800, EC 3.5.4.44). Catalysed by ectoine hydrolase: doeA (J2J98_21075), J2J98_26260, J2J98_26275.
Step 2: N(alpha)-Acetyl-L-2,4-diaminobutyrate => L-2,4-Diaminobutanoate. N(alpha)-Acetyl-L-2,4-diaminobutyrate + H2O <=> L-2,4-Diaminobutanoate + Acetate (R09801, EC 3.5.1.125). Catalysed by N2-acetyl-L-2,4-diaminobutanoate deacetylase: doeB (J2J98_21080).
Step 3: L-2,4-Diaminobutanoate => L-Aspartate 4-semialdehyde. Reaction R06977 (ectB, J2J98_21020, J2J98_26225), as in step 3 of module M00033.
Step 4: L-Aspartate 4-semialdehyde => L-Aspartate. L-Aspartate 4-semialdehyde + NAD+ + H2O <=> L-Aspartate + NADH + H+ (R09805, EC 1.2.1.-). Catalysed by aspartate-semialdehyde dehydrogenase: J2J98_21025.

Serine biosynthesis, glycerate-3P => serine (module M00020, complete in this genome):
Step 1: 3-Phospho-D-glycerate <=> 3-Phosphonooxypyruvate. 3-Phospho-D-glycerate + NAD+ <=> 3-Phosphonooxypyruvate + NADH + H+ (R01513, EC 1.1.1.95). Catalysed by D-3-phosphoglycerate dehydrogenase / 2-oxoglutarate reductase: J2J98_17515, J2J98_23085.
Step 2: 3-Phosphonooxypyruvate <=> O-Phospho-L-serine. O-Phospho-L-serine + 2-Oxoglutarate <=> 3-Phosphonooxypyruvate + L-Glutamate (R04173, EC 2.6.1.52). Catalysed by phosphoserine aminotransferase: J2J98_17520.
Step 3: O-Phospho-L-serine => L-Serine. O-Phospho-L-serine + H2O <=> L-Serine + Orthophosphate (R00582, EC 3.1.3.3). Catalysed by phosphoserine phosphatase: serB (J2J98_14080).

Betaine biosynthesis, choline => betaine (module M00555, complete in this genome):
Step 1: Choline => Betaine aldehyde. Choline + Acceptor <=> Betaine aldehyde + Reduced acceptor (R01025, EC 1.1.99.1). Catalysed by choline dehydrogenase: betA (J2J98_05595).
Step 2: Betaine aldehyde => Betaine. Betaine aldehyde + NAD+ + H2O <=> Betaine + NADH + 2 H+ (R02565, EC 1.2.1.8). Catalysed by betaine-aldehyde dehydrogenase: betB (J2J98_05600). Alternatively: Betaine aldehyde + NADP+ + H2O <=> Betaine + NADPH + 2 H+ (R02566, EC 1.2.1.8). Catalysed by betaine-aldehyde dehydrogenase: betB.

Glycine cleavage system (module M00621, complete in this genome):
Step 1: Glycine + Lipoylprotein <=> [Protein]-S8-aminomethyldihydrolipoyllysine + CO2 (R03425, EC 1.4.4.2). Catalysed by glycine cleavage system P protein (glycine dehydrogenase): gcvP (J2J98_11260).
Step 2: [Protein]-S8-aminomethyldihydrolipoyllysine + Tetrahydrofolate <=> Dihydrolipoylprotein + 5,10-Methylenetetrahydrofolate + Ammonia (R04125, EC 2.1.2.10). Catalysed by glycine cleavage system T protein (aminomethyltransferase): gcvT (J2J98_11250), J2J98_25820, J2J98_25865.
Step 3: Dihydrolipoylprotein => Lipoylprotein. Dihydrolipoylprotein + NAD+ <=> Lipoylprotein + NADH + H+ (R03815, EC 1.8.1.4). Catalysed by dihydrolipoyl dehydrogenase: lpdA (J2J98_10030), J2J98_19765, lpdA (J2J98_28105).
Step 4: From the substrate of step 2: Glycine + Tetrahydrofolate => Ammonia + 5,10-Methylenetetrahydrofolate. Glycine + Tetrahydrofolate + NAD+ <=> 5,10-Methylenetetrahydrofolate + Ammonia + CO2 + NADH + H+ (R01221, EC 1.4.1.27). Catalysed by glycine cleavage system P protein (glycine dehydrogenase): gcvP; dihydrolipoyl dehydrogenase: lpdA, J2J98_19765; glycine cleavage system T protein (aminomethyltransferase): gcvT, J2J98_25820, J2J98_25865; glycine cleavage system H protein: gcvH (J2J98_11255).

Betaine degradation, bacteria, betaine => pyruvate (module M00975, partly present):
Step 1: Betaine => N,N-Dimethylglycine. Betaine + NADH + H+ + Oxygen <=> N,N-Dimethylglycine + NAD+ + Formaldehyde + H2O (R13016, EC 1.14.13.251). Catalysed by glycine betaine monooxygenase A: J2J98_04425, J2J98_23035; glycine betaine monooxygenase B: J2J98_23030.
Step 2: N,N-Dimethylglycine => Sarcosine. Reaction R01564 or R01565 or R13028.
Step 3: Sarcosine => Glycine. Sarcosine + H2O + Oxygen <=> Glycine + Formaldehyde + Hydrogen peroxide (R00610, EC 1.5.3.1). Catalysed by sarcosine oxidase, subunit alpha: J2J98_18320; sarcosine oxidase, subunit beta: J2J98_18330; sarcosine oxidase, subunit delta: J2J98_18325; sarcosine oxidase, subunit gamma: J2J98_18315. Alternatively: Sarcosine + Tetrahydrofolate + Oxygen <=> Glycine + 5,10-Methylenetetrahydrofolate + Hydrogen peroxide (R12967, EC 1.5.3.24). Catalysed by sarcosine oxidase, subunit alpha: J2J98_18320; sarcosine oxidase, subunit beta: J2J98_18330; sarcosine oxidase, subunit delta: J2J98_18325; sarcosine oxidase, subunit gamma: J2J98_18315.
Step 4: Glycine <=> L-Serine. 5,10-Methylenetetrahydrofolate + Glycine + H2O <=> Tetrahydrofolate + L-Serine (R00945, EC 2.1.2.1). Catalysed by glycine hydroxymethyltransferase: J2J98_07520.
Step 5: L-Serine => Pyruvate. L-Serine <=> Pyruvate + Ammonia (R00220, EC 4.3.1.17, 4.3.1.19). Catalysed by L-serine dehydratase: J2J98_11115; threonine dehydratase: ilvA (J2J98_08940), J2J98_10205, J2J98_17980, eutB (J2J98_21065); L-serine/L-threonine ammonia-lyase: J2J98_20805.

Further reactions:
  5-Hydroxyectoine <=> (2S,3S)-2-Acetamido-3-hydroxy-4-aminobutyrate. 5-Hydroxyectoine + H2O <=> (2S,3S)-2-Acetamido-3-hydroxy-4-aminobutyrate (R13638, EC 3.5.4.44). Catalysed by ectoine hydrolase: doeA, J2J98_26260, J2J98_26275.
  (2S,3S)-2-Acetamido-3-hydroxy-4-aminobutyrate => 4-Amino-L-allothreonine. (2S,3S)-2-Acetamido-3-hydroxy-4-aminobutyrate + H2O <=> 4-Amino-L-allothreonine + Acetate (R13639, EC 3.5.1.125). Catalysed by N2-acetyl-L-2,4-diaminobutanoate deacetylase: doeB.
  L-Threonine <=> Glycine. L-Threonine <=> Glycine + Acetaldehyde (R00751, EC 4.1.2.48). Catalysed by threonine aldolase: J2J98_18140.
  Glycine <=> L-2-Amino-3-oxobutanoic acid. Acetyl-CoA + Glycine <=> CoA + L-2-Amino-3-oxobutanoic acid (R00371, EC 2.3.1.29). Catalysed by glycine C-acetyltransferase: J2J98_14905.
  Aminoacetone => Methylglyoxal. Aminoacetone + H2O + Oxygen <=> Methylglyoxal + Ammonia + Hydrogen peroxide (R02529, EC 1.4.3.21, 1.4.3.4). Catalysed by monoamine oxidase: J2J98_25775; primary-amine oxidase: J2J98_22585.
  Glycine => 5-Aminolevulinate. Succinyl-CoA + Glycine <=> 5-Aminolevulinate + CoA + CO2 (R00830, EC 2.3.1.37). Catalysed by 5-aminolevulinate synthase: hemA (J2J98_19575), hemA (J2J98_28580).
  Glycine <=> L-Allothreonine. L-Allothreonine <=> Glycine + Acetaldehyde (R06171, EC 4.1.2.48). Catalysed by threonine aldolase: J2J98_18140.
  L-Threonine => 2-Oxobutanoate. L-Threonine <=> 2-Oxobutanoate + Ammonia (R00996, EC 4.3.1.19). Catalysed by threonine dehydratase: ilvA, J2J98_10205, J2J98_17980, eutB; L-serine/L-threonine ammonia-lyase: J2J98_20805.
  L-Threonine => L-2-Amino-3-oxobutanoic acid. L-Threonine + NAD+ <=> L-2-Amino-3-oxobutanoic acid + NADH + H+ (R01465, EC 1.1.1.103). Catalysed by threonine 3-dehydrogenase: tdh (J2J98_14900).
  L-Serine => Phosphatidylserine. CDP-diacylglycerol + L-Serine <=> CMP + Phosphatidylserine (R01800, EC 2.7.8.8). Catalysed by CDP-diacylglycerol---serine O-phosphatidyltransferase: pssA (J2J98_07060).
  L-Serine => L-Tryptophan. L-Serine + Indoleglycerol phosphate <=> L-Tryptophan + D-Glyceraldehyde 3-phosphate + H2O (R02722, EC 4.2.1.20). Catalysed by tryptophan synthase alpha chain: trpA (J2J98_00110); tryptophan synthase beta chain: trpB (J2J98_00105).
  D-Glycerate <=> Hydroxypyruvate. D-Glycerate + NAD+ <=> Hydroxypyruvate + NADH + H+ (R01388, EC 1.1.1.81). Catalysed by glyoxylate/hydroxypyruvate reductase: J2J98_00910, J2J98_23275.
  D-Glycerate <=> Hydroxypyruvate. D-Glycerate + NADP+ <=> Hydroxypyruvate + NADPH + H+ (R01392, EC 1.1.1.79, 1.1.1.81). Catalysed by glyoxylate/hydroxypyruvate reductase: J2J98_00910, J2J98_23275.
  D-Glycerate => 2-Phospho-D-glycerate. D-Glycerate + ATP <=> 2-Phospho-D-glycerate + ADP (R08572, EC 2.7.1.165). Catalysed by glycerate 2-kinase: J2J98_09105.
  2-Phospho-D-glycerate <=> 3-Phospho-D-glycerate (R01518, EC 5.4.2.11). Catalysed by 2,3-bisphosphoglycerate-dependent phosphoglycerate mutase: J2J98_00860, J2J98_11785.

Modules complete in this genome:
  Serine biosynthesis, glycerate-3P => serine (M00020)
  Ectoine biosynthesis, aspartate => ectoine (M00033)
  Threonine biosynthesis, aspartate => homoserine => threonine (M00018)
  Betaine biosynthesis, choline => betaine (M00555)
  Glycine cleavage system (M00621)
  Ectoine degradation, ectoine => aspartate (M00919)
